# Cobalamin transport and metabolism - Apis dorsata (giant honeybee)
KEGG pathway adr04980
Organism: Apis dorsata (giant honeybee) (Eukaryotes > Animals > Insects > Hymenoptera)
The steps and any description are KEGG's general ones. This genome's genes are matched to them by orthology.
Only part of this genome's gene assignments is listed here.
Class: Organismal Systems > Digestive system

Interactions and regulation (reference wiring, genes placed by orthology)
* Key: -> activation, -| inhibition, => induced expression, =| repressed expression, --- binding, -+- dissociation, ..> indirect effect, -/- lost interaction, ... state change.
* 102673326 [ZNF143_76] --- Hcf
* 102679131 [MMAB] -> Cob(II)alamin (binding/association)
* Cob(II)alamin --- 102670647 [MMADHC]
* Cob(II)alamin -> 102670647 [MMADHC] (binding/association)
* 102670647 [MMADHC] ... Cob(II)alamin

Genes
* 102679131: cob(I)alamin adenosyltransferase [K00798; EC 2.5.1.17]
* Prx2 (102674844): peroxiredoxin 1 [K13279; EC 1.11.1.24]
* Hcf (102678818): host cell factor 1 [K14966]
* 102673326: zinc finger protein 143/76 [K20828]
* 102670647: cobalamin trafficking protein CblD [K26006]
